5-phospho-alpha-D-ribose 1-diphosphate biosynthesis in Litoreibacter janthinus

Class: Metabolic intermediate biosynthesis. Proteins placed by automatic annotation (unreviewed entries).

Sub-pathway: 5-phospho-alpha-D-ribose 1-diphosphate from D-ribose 5-phosphate (route I)
Step 1 of 1: ribose-phosphate diphosphokinase (EC 2.7.6.1). Genes: prs (SAMN04488002_3481, A0A1I6HVV6)
  D-ribose 5-phosphate + ATP = 5-phospho-alpha-D-ribose 1-diphosphate + AMP + H(+) [RHEA:15609]

Not placed at a step:
Member: phosphopentomutase (EC 5.4.2.7). Genes: deoB (SAMN04488002_1551, A0A1I6GJ98)
  alpha-D-ribose 1-phosphate = D-ribose 5-phosphate [RHEA:18793]
  2-deoxy-alpha-D-ribose 1-phosphate = 2-deoxy-D-ribose 5-phosphate [RHEA:27658]
